# Mismatch repair - Devosia rhizoryzae
KEGG pathway drh03430
Organism: Devosia rhizoryzae (Prokaryotes > Bacteria > Alphaproteobacteria > Devosia)
The steps and any description are KEGG's general ones. This genome's genes are matched to them by orthology.
Class: Genetic Information Processing > Replication and repair

## Genes
mutS (JI748_14775): DNA mismatch repair protein MutS [K03555]
mutL (JI748_10395): DNA mismatch repair endonuclease MutL [K03572]
JI748_04075: UvrD-helicase domain-containing protein [K03657; EC 5.6.2.4]
JI748_13625: ATP-dependent helicase [K03657; EC 5.6.2.4]
JI748_10240: exodeoxyribonuclease VII large subunit [K03601; EC 3.1.11.6]
JI748_10805: exodeoxyribonuclease VII small subunit [K03602; EC 3.1.11.6]
recJ (JI748_07795): single-stranded-DNA-specific exonuclease RecJ [K07462; EC 3.1.-.-]
ssb (JI748_05710): single-stranded DNA-binding protein [K03111]
dnaE (JI748_05770): DNA polymerase III subunit alpha [K02337; EC 2.7.7.7]
JI748_14235: DNA polymerase III subunit beta [K02338; EC 2.7.7.7]
JI748_12310: DNA polymerase III subunit gamma/tau [K02343; EC 2.7.7.7]
holA (JI748_15495): DNA polymerase III subunit delta [K02340; EC 2.7.7.7]
JI748_06265: AAA family ATPase [K02341; EC 2.7.7.7]
dnaQ (JI748_15435): DNA polymerase III subunit epsilon [K02342; EC 2.7.7.7]
JI748_08345: DNA polymerase III subunit chi [K02339; EC 2.7.7.7]
ligA (JI748_04045): NAD-dependent DNA ligase LigA [K01972; EC 6.5.1.2]
